# Cd24
Organism: Mus musculus (translated from human by orthology)
Identifier: P24807
Protein name: Signal transducer CD24

Regulation collected from pathway and interaction resources:
1. Fgr (Tyrosine-protein kinase Fgr) acts on Cd24 [HPRD, PhosphoPoint; PMID 8753773]
2. Lyn (Tyrosine-protein kinase Lyn) acts on Cd24 [HPRD, PhosphoPoint; PMID 8753773]
3. Signalling regulators without a cited paper, each inhibits Cd24: Igfbp2 [Wang]
4. Signalling regulators without a cited paper, each activates Cd24: Tcf7l2 [Wang]
5. Esr1 (Estrogen receptor) represses transcription of Cd24 [DoRothEA-A, ExTRI, HTRI, HTRIdb, TRRUST, DoRothEA confidence A; PMID 18404683]
6. Gli1 (Transcription activator GLI1) induces transcription of Cd24 [ExTRI, NTNU.Curated; PMID 21666711]
7. Satb2 (DNA-binding protein SATB2) induces transcription of Cd24 [Pavlidis2021; PMID 28167342]
8. Tcf7l2 represses transcription of Cd24 [NTNU.Curated; PMID 16532032]
9. Transcription factors without a cited paper, each regulates transcription of Cd24: Twist1 [TFe, DoRothEA confidence A]